Exchange and demand reactions in [Bacilli] bacterium Phil2 (metagenomic species pangenome msp_1204)
Subsystem of Gut microbiome atlas model msp_1204, a genome-scale metabolic model of [Bacilli] bacterium Phil2 (metagenomic species pangenome msp_1204). It holds 113 reactions.

Boundary reactions, boundary, both ways: Cl-; Cu2+; Mg; Ca2+; H2O; Fe2+; fe3; L-Alanine; L-Arginine; L-Asparagine; L-Aspartate; L-Cysteine; L-Glutamate; L-Glutamine; L-Histidine; L-Isoleucine; L-Leucine; L-Lysine; L-Methionine; L-Phenylalanine; L-Threonine; L-Tryptophan; L-Tyrosine; L-Valine; Glycine; L-Proline; Mn2+; Co2+; Folate; H+; Zn2+; L-Serine.

Boundary reactions, boundary, closed by default: Sulfate; NH3; Nitrite; O2; H2S; Cytidine; Cytosine; D-Alanine; Deoxyguanosine; Deoxyinosine; Deoxyuridine; Glycerol; GSH; Guanine; Homocysteine; L-Inositol; Ornithine; PPi; XAN; 5'-Deoxyadenosine; Cys-Gly; Glycolaldehyde; Methanol; N-Acetyl-D-glucosamine; Putrescine; Spermidine; Taurine; Thiamin; TRHL; Adenine; Nicotinamide; D-Glutamate; N-Acetyl-D-mannosamine; Siroheme; Menaquinone 7; 2-Demethylmenaquinone 8; Menaquinone 8; Ubiquinone-8; Neu5Ac; Nicotinamide ribonucleotide; 1,2-Diacyl-sn-glycerol dioctadecanoyl; L-Fucose; Arabinan; Amylose; H2O2; Sulfite.

Boundary reactions, boundary, leaves the system: Biomass; D-Lactate; Formate; Propionate; CO2; Acetate; Succinate; Acetaldehyde; Choline; Acetoacetate; Fumarate; Isovaleric acid.

Boundary reactions, boundary, enters the system: Phosphate; D-Glucose; Adenosine; AMP; Deoxyadenosine; Deoxycytidine; D-Ribose; Heme; HYXN; Inosine; L-Arabinose; Maltose; Niacin; Pyridoxal; Riboflavin; Sucrose; Thymidine; Thyminose; Uracil; Uridine; PAN; D-Fructose; Starch.